Organism: Deinococcus soli (ex Cha et al. 2016). Proteins placed by automatic annotation (unreviewed entries).

Sub-pathway: FMN from riboflavin (ATP route)
Step 1 of 1: riboflavin kinase (EC 2.7.1.26); FAD synthase (EC 2.7.7.2). Genes: SY84_04655 (A0A0F7JPC7)
  riboflavin + ATP = FMN + ADP + H(+) [RHEA:14357]
  FMN + ATP + H(+) = FAD + diphosphate [RHEA:17237]

Pathway: FMN biosynthesis (cofactor biosynthesis) in Deinococcus soli (ex Cha et al. 2016).
